Pathway: Vitamin B6 metabolism - Streptomyces moderatus
KEGG pathway smod00750
Organism: Streptomyces moderatus (Prokaryotes > Bacteria > Actinomycetota > Streptomyces)
Projected from a reference pathway through KEGG orthologs, so not all of it need apply to this organism.
Only part of this genome's gene assignments is listed here.
Class: Metabolism > Metabolism of cofactors and vitamins

Reactions
2-Oxo-3-hydroxy-4-phosphobutanoate <=> O-Phospho-4-hydroxy-L-threonine. O-Phospho-4-hydroxy-L-threonine + 2-Oxoglutarate <=> 2-Oxo-3-hydroxy-4-phosphobutanoate + L-Glutamate (R05085, EC 2.6.1.52). Catalysed by phosphoserine aminotransferase: serC (POD33_13650).
D-Ribose 5-phosphate + D-Glyceraldehyde 3-phosphate + L-Glutamine => Pyridoxal phosphate. D-Ribose 5-phosphate + D-Glyceraldehyde 3-phosphate + L-Glutamine <=> Pyridoxal phosphate + L-Glutamate + 3 H2O + Orthophosphate (R10089, EC 4.3.3.6). Catalysed by pyridoxal 5'-phosphate synthase pdxS subunit: pdxS (POD33_27990); pyridoxal 5'-phosphate synthase pdxT subunit: pdxT (POD33_27995).
O-Phospho-4-hydroxy-L-threonine => 4-Hydroxy-L-threonine. O-Phospho-4-hydroxy-L-threonine + H2O <=> 4-Hydroxy-L-threonine + Orthophosphate (R05086, EC 4.2.3.1). Catalysed by threonine synthase: thrC (POD33_13290), thrC (POD33_20035).

Modules complete in this genome
Pyridoxal phosphate biosynthesis, R5P + glyceraldehyde-3P + glutamine => pyridoxal-P (M00916)
